Pathway: Glyoxylate and dicarboxylate metabolism - Vibrio cyclitrophicus
KEGG pathway vcc00630
Organism: Vibrio cyclitrophicus (Prokaryotes > Bacteria > other Gammaproteobacteria > Vibrio)
Projected from a reference pathway through KEGG orthologs, so not all of it need apply to this organism.
Class: Metabolism > Carbohydrate metabolism

## Glyoxylate cycle (module M00012, complete in this genome)
Step 1: Acetyl-CoA + Oxaloacetate <=> Citrate. Citrate + CoA <=> Acetyl-CoA + H2O + Oxaloacetate (R00351, EC 2.3.3.1). Catalysed by citrate synthase: FAZ90_04340.
Step 2: Citrate <=> cis-Aconitate. Citrate <=> cis-Aconitate + H2O (R01325, EC 4.2.1.3). Catalysed by aconitate hydratase 2 / 2-methylisocitrate dehydratase: acnB (FAZ90_02905).
Step 3: cis-Aconitate <=> Isocitrate. Isocitrate <=> cis-Aconitate + H2O (R01900, EC 4.2.1.3). Catalysed by aconitate hydratase 2 / 2-methylisocitrate dehydratase: acnB.
Step 4: Isocitrate => Glyoxylate. Isocitrate <=> Succinate + Glyoxylate (R00479, EC 4.1.3.1). Catalysed by isocitrate/methylisocitrate lyase: FAZ90_19590.
Step 5: Acetyl-CoA + Glyoxylate <=> (S)-Malate. (S)-Malate + CoA <=> Acetyl-CoA + H2O + Glyoxylate (R00472, EC 2.3.3.9). Catalysed by malate synthase: FAZ90_19600, FAZ90_19675, FAZ90_17385.
Step 6: (S)-Malate <=> Oxaloacetate. (S)-Malate + NAD+ <=> Oxaloacetate + NADH + H+ (R00342, EC 1.1.1.37). Catalysed by malate dehydrogenase: mdh (FAZ90_13130).

## Photorespiration (module M00532, partly present)
Step 1: D-Ribulose 1,5-bisphosphate => 2-Phosphoglycolate + 3-Phospho-D-glycerate. Reaction R03140. No gene is listed for this step.
Step 2: 2-Phosphoglycolate => Glycolate. 2-Phosphoglycolate + H2O <=> Glycolate + Orthophosphate (R01334, EC 3.1.3.18). Catalysed by phosphoglycolate phosphatase: FAZ90_01300.
Step 3: Glycolate + Oxygen <=> Glyoxylate + Hydrogen peroxide. Reaction R00475. No gene is listed for this step.
Step 4: Hydrogen peroxide => Oxygen. 2 Hydrogen peroxide <=> Oxygen + 2 H2O (R00009, EC 1.11.1.6). Catalysed by catalase: FAZ90_18995.
Step 5: From the product of step 3: Glyoxylate + L-Glutamate => 2-Oxoglutarate + Glycine. Glycine + 2-Oxoglutarate <=> Glyoxylate + L-Glutamate (R00372, EC 2.6.1.44). Catalysed by alanine-glyoxylate transaminase / serine-glyoxylate transaminase / serine-pyruvate transaminase: FAZ90_13330.
- Alternative to step 5: Glyoxylate => Glycine. L-Alanine + Glyoxylate <=> Pyruvate + Glycine (R00369, EC 2.6.1.44). Catalysed by alanine-glyoxylate transaminase / serine-glyoxylate transaminase / serine-pyruvate transaminase: FAZ90_13330.
Step 6: Glycine => L-Serine. 5,10-Methylenetetrahydrofolate + Glycine + H2O <=> Tetrahydrofolate + L-Serine (R00945, EC 2.1.2.1). Catalysed by glycine hydroxymethyltransferase: FAZ90_03725, FAZ90_22460.
Step 7: L-Serine + Glyoxylate <=> Hydroxypyruvate + Glycine (R00588, EC 2.6.1.45). Catalysed by alanine-glyoxylate transaminase / serine-glyoxylate transaminase / serine-pyruvate transaminase: FAZ90_13330.
Step 8: Hydroxypyruvate => D-Glycerate. D-Glycerate + NAD+ <=> Hydroxypyruvate + NADH + H+ (R01388, EC 1.1.1.29). Catalysed by glycerate dehydrogenase: FAZ90_13155.
Step 9: D-Glycerate => 3-Phospho-D-glycerate. Reaction R01514. No gene is listed for this step.
Step 10: From the product of step 7: Glycine => Ammonia. Glycine + Tetrahydrofolate + NAD+ <=> 5,10-Methylenetetrahydrofolate + Ammonia + CO2 + NADH + H+ (R01221, EC 1.4.1.27). Catalysed by glycine cleavage system P protein (glycine dehydrogenase): gcvP (FAZ90_22470); dihydrolipoyl dehydrogenase: FAZ90_01225, lpdA (FAZ90_02820); glycine cleavage system T protein (aminomethyltransferase): gcvT (FAZ90_22450); glycine cleavage system H protein: gcvH (FAZ90_22465).

## Further reactions
- Acetyl-CoA => Acetoacetyl-CoA. 2 Acetyl-CoA <=> CoA + Acetoacetyl-CoA (R00238, EC 2.3.1.9). Catalysed by acetyl-CoA C-acetyltransferase: FAZ90_20995.
- Acetoacetyl-CoA => (R)-3-Hydroxybutanoyl-CoA. (R)-3-Hydroxybutanoyl-CoA + NADP+ <=> Acetoacetyl-CoA + NADPH + H+ (R01977, EC 1.1.1.36). Catalysed by acetoacetyl-CoA reductase: FAZ90_20990.
- Glyoxylate => 2-Hydroxy-3-oxopropanoate. 2 Glyoxylate <=> 2-Hydroxy-3-oxopropanoate + CO2 (R00013, EC 4.1.1.47). Catalysed by tartronate-semialdehyde synthase: gcl (FAZ90_17380).
- Formate <=> CO2. Formate + NAD+ <=> H+ + CO2 + NADH (R00519, EC 1.17.1.9). Catalysed by formate dehydrogenase major subunit: FAZ90_07465, FAZ90_05485; formate dehydrogenase iron-sulfur subunit: FAZ90_07460; formate dehydrogenase subunit gamma: FAZ90_07455.
- Glycolate <=> Glyoxylate. Glycolate + NAD+ <=> Glyoxylate + NADH + H+ (R00717, EC 1.1.1.29). Catalysed by glycerate dehydrogenase: FAZ90_13155.
- L-Glutamate => L-Glutamine. ATP + L-Glutamate + Ammonia <=> ADP + Orthophosphate + L-Glutamine (R00253, EC 6.3.1.2). Catalysed by glutamine synthetase: FAZ90_14555.
- Hydroxypyruvate <=> 2-Hydroxy-3-oxopropanoate (R01394, EC 5.3.1.22). Catalysed by hydroxypyruvate isomerase: hyi (FAZ90_17375).
- D-Glycerate => 2-Phospho-D-glycerate. D-Glycerate + ATP <=> 2-Phospho-D-glycerate + ADP (R08572, EC 2.7.1.165). Catalysed by glycerate 2-kinase: FAZ90_21120, FAZ90_18990; glycerate 2-kinase: FAZ90_17365.
- Acetate => Acetyl-CoA. ATP + Acetate + CoA <=> AMP + Diphosphate + Acetyl-CoA (R00235, EC 6.2.1.1). Catalysed by acetyl-CoA synthetase: acs (FAZ90_00925).
- 4-Hydroxy-2-oxoglutarate <=> Pyruvate + Glyoxylate (R00470, EC 4.1.3.42). Catalysed by 2-dehydro-3-deoxyphosphogluconate aldolase / (4S)-4-hydroxy-2-oxoglutarate aldolase: FAZ90_06420.
- N-Formylderivatives => Formate. 10-Formyltetrahydrofolate + H2O <=> Formate + Tetrahydrofolate (R00944, EC 3.5.1.10). Catalysed by formyltetrahydrofolate deformylase: purU (FAZ90_04440).

## Modules complete in this genome
- Glyoxylate cycle (M00012)
- Glycine cleavage system (M00621)
